Quorum sensing - Cellulophaga omnivescoria
KEGG pathway comn02024
Organism: Cellulophaga omnivescoria (Prokaryotes > Bacteria > Bacteroidota > Cellulophaga)
The steps and any description are KEGG's general ones. This genome's genes are matched to them by orthology.
Only part of this genome's gene assignments is listed here.
Class: Cellular Processes > Cellular community - prokaryotes

Quorum sensing (QS) is a regulatory system that allows bacteria to share information about cell density and adjust gene expression accordingly. All QS bacteria produce and release chemical signal molecules called autoinducers (AIs) that increase in concentration as a function of cell density. The most commonly studied AIs belong to one of the following three categories: acylated homoserine lactones, also referred to as AI-1, used by Gram-negative bacteria; peptide signals, used by Gram-positive bacteria; and AI-2, used by both Gram-negative and Gram-positive bacteria. QS can be divided into at least 4 steps: production of AIs by the bacterial cell; release of AIs, either actively or passively, into the surrounding environment; recognition of AIs by specific receptors; and leading to changes in gene regulation once they exceed a threshold concentration. The processes controlled by QS include virulence, competence, conjugation, antibiotic production, motility, sporulation, and biofilm formation.

Genes:
secA (PBN93_00220): preprotein translocase subunit SecA [K03070; EC 7.4.2.8]
secE (PBN93_02640): preprotein translocase subunit SecE [K03073]
secG (PBN93_03820): preprotein translocase subunit SecG [K03075]
secY (PBN93_10740): preprotein translocase subunit SecY [K03076]
ffh (PBN93_10835): signal recognition particle subunit SRP54 [K03106; EC 3.6.5.4]
ftsY (PBN93_02410): fused signal recognition particle receptor [K03110]
yajC (PBN93_00610): preprotein translocase subunit YajC [K03210]
yidC (PBN93_01075): YidC/Oxa1 family membrane protein insertase [K03217]
ribD (PBN93_16270): diaminohydroxyphosphoribosylaminopyrimidine deaminase / 5-amino-6-(5-phosphoribosylamino)uracil reductase [K11752; EC 3.5.4.26, 1.1.1.193]
secDF (PBN93_11420): SecD/SecF fusion protein [K12257]
